7,8-dihydroneopterin triphosphate biosynthesis in Phragmitibacter flavus

Class: Cofactor biosynthesis. Proteins placed by automatic annotation (unreviewed entries).

Sub-pathway: 7,8-dihydroneopterin triphosphate from GTP
Step 1 of 1: GTP cyclohydrolase I (EC 3.5.4.16). Genes: folE2 (FEM03_02145, A0A5R8KIV0)
  GTP + H2O = 7,8-dihydroneopterin 3'-triphosphate + formate + H(+) [RHEA:17473]
